MapMan bin: Cell cycle organisation > organelle division > plastid division > FtsZ ring placement > assembly regulator (PARC6)
Species: Coffea canephora
Database: MapMan bin assignment (PLAZA 5.0)
Identifier: 13.6.1.2.6
Parent bin: Cell cycle organisation > organelle division > plastid division > FtsZ ring placement

Genes assigned to this bin (1):
- Cc04_g08460
